Carubv10002745m.g targets (part 3 of 7)
Capsella rubella, PlantRegMap

Method: promoter scan with the factor's binding motif, no further support

Genes with the motif in their promoter, continued:
Carubv10022647m.g, Carubv10022088m.g, Carubv10020027m.g, Carubv10005765m.g, Carubv10026238m.g, Carubv10001724m.g, Carubv10005613m.g, Carubv10019489m.g, Carubv10017489m.g, Carubv10012812m.g, Carubv10000732m.g, Carubv10007368m.g, Carubv10013430m.g, Carubv10005270m.g, Carubv10009100m.g, Carubv10016278m.g, Carubv10022100m.g, Carubv10001504m.g, Carubv10008037m.g, Carubv10000381m.g, Carubv10021690m.g, Carubv10000859m.g, Carubv10022267m.g, Carubv10016144m.g, Carubv10013365m.g,
Carubv10000874m.g, Carubv10011205m.g, Carubv10002878m.g, Carubv10025899m.g, Carubv10009739m.g, Carubv10010022m.g, Carubv10012189m.g, Carubv10006018m.g, Carubv10018977m.g, Carubv10014164m.g, Carubv10001960m.g, Carubv10014376m.g, Carubv10017184m.g, Carubv10008302m.g, Carubv10015570m.g, Carubv10013934m.g, Carubv10016692m.g, Carubv10009709m.g, Carubv10006079m.g, Carubv10015347m.g, Carubv10004295m.g, Carubv10025095m.g, Carubv10008174m.g, Carubv10019100m.g, Carubv10019457m.g,
Carubv10022593m.g, Carubv10017336m.g, Carubv10005210m.g, Carubv10013423m.g, Carubv10010349m.g, Carubv10016749m.g, Carubv10026567m.g, Carubv10027987m.g, Carubv10014221m.g, Carubv10017025m.g, Carubv10015599m.g, Carubv10023839m.g, Carubv10001181m.g, Carubv10018085m.g, Carubv10014808m.g, Carubv10009760m.g, Carubv10012636m.g, Carubv10006344m.g, Carubv10019223m.g, Carubv10020764m.g, Carubv10026545m.g, Carubv10000376m.g, Carubv10023661m.g, Carubv10009002m.g, Carubv10001779m.g,
Carubv10013835m.g, Carubv10017457m.g, Carubv10001496m.g, Carubv10014222m.g, Carubv10018589m.g, Carubv10008664m.g, Carubv10010126m.g, Carubv10015630m.g, Carubv10026553m.g, Carubv10015106m.g, Carubv10020377m.g, Carubv10023008m.g, Carubv10014742m.g, Carubv10022991m.g, Carubv10016441m.g, Carubv10022575m.g, Carubv10007595m.g, Carubv10023726m.g, Carubv10022901m.g, Carubv10026397m.g, Carubv10008721m.g, Carubv10012620m.g, Carubv10000028m.g, Carubv10013695m.g, Carubv10000087m.g,
Carubv10026083m.g, Carubv10015875m.g, Carubv10025990m.g, Carubv10023353m.g, Carubv10018585m.g, Carubv10028066m.g, Carubv10014944m.g, Carubv10015496m.g, Carubv10001943m.g, Carubv10001357m.g, Carubv10023004m.g, Carubv10027149m.g, Carubv10015502m.g, Carubv10015716m.g, Carubv10017370m.g, Carubv10003464m.g, Carubv10023157m.g, Carubv10013890m.g, Carubv10022045m.g, Carubv10009264m.g, Carubv10006087m.g, Carubv10004470m.g, Carubv10005973m.g, Carubv10008120m.g, Carubv10006420m.g,
Carubv10027805m.g, Carubv10011095m.g, Carubv10007410m.g, Carubv10005218m.g, Carubv10005297m.g, Carubv10022569m.g, Carubv10021767m.g, Carubv10020218m.g, Carubv10020181m.g, Carubv10001627m.g, Carubv10002682m.g, Carubv10004259m.g, Carubv10021456m.g, Carubv10026741m.g, Carubv10018541m.g, Carubv10018769m.g, Carubv10024255m.g, Carubv10027898m.g, Carubv10008958m.g, Carubv10009150m.g, Carubv10027925m.g, Carubv10002222m.g, Carubv10008522m.g, Carubv10026499m.g, Carubv10004199m.g,
Carubv10007460m.g, Carubv10014644m.g, Carubv10006762m.g, Carubv10002507m.g, Carubv10017347m.g, Carubv10016426m.g, Carubv10006454m.g, Carubv10014303m.g, Carubv10012207m.g, Carubv10026882m.g, Carubv10021206m.g, Carubv10027538m.g, Carubv10003522m.g, Carubv10007108m.g, Carubv10008065m.g, Carubv10023867m.g, Carubv10023147m.g, Carubv10009028m.g, Carubv10017058m.g, Carubv10026431m.g, Carubv10022595m.g, Carubv10023749m.g, Carubv10008915m.g, Carubv10008210m.g, Carubv10012446m.g,
Carubv10011674m.g, Carubv10016436m.g, Carubv10008425m.g, Carubv10015912m.g, Carubv10016730m.g, Carubv10022828m.g, Carubv10023718m.g, Carubv10025372m.g, Carubv10028328m.g, Carubv10011986m.g, Carubv10021192m.g, Carubv10002191m.g, Carubv10011201m.g, Carubv10001443m.g, Carubv10002761m.g, Carubv10014299m.g, Carubv10011494m.g, Carubv10022599m.g, Carubv10008428m.g, Carubv10027626m.g, Carubv10018430m.g, Carubv10014286m.g, Carubv10003460m.g, Carubv10026886m.g, Carubv10017305m.g,
Carubv10012616m.g, Carubv10007051m.g, Carubv10004319m.g, Carubv10018207m.g, Carubv10009511m.g, Carubv10004107m.g, Carubv10027956m.g, Carubv10007041m.g, Carubv10000358m.g, Carubv10013439m.g, Carubv10005179m.g, Carubv10010152m.g, Carubv10002270m.g, Carubv10000107m.g, Carubv10014817m.g, Carubv10017508m.g, Carubv10025275m.g, Carubv10002428m.g, Carubv10011648m.g, Carubv10007457m.g, Carubv10001336m.g, Carubv10020112m.g, Carubv10004795m.g, Carubv10021056m.g, Carubv10015759m.g,
Carubv10019893m.g, Carubv10013952m.g, Carubv10023652m.g, Carubv10019576m.g, Carubv10017524m.g, Carubv10026694m.g, Carubv10027374m.g, Carubv10023943m.g, Carubv10007267m.g, Carubv10000680m.g, Carubv10007428m.g, Carubv10026445m.g, Carubv10016071m.g, Carubv10023152m.g, Carubv10003184m.g, Carubv10009958m.g, Carubv10007994m.g, Carubv10013566m.g, Carubv10018637m.g, Carubv10005033m.g, Carubv10015079m.g, Carubv10014520m.g, Carubv10022053m.g, Carubv10011283m.g, Carubv10024251m.g,
Carubv10011721m.g, Carubv10006473m.g, Carubv10016051m.g, Carubv10005196m.g, Carubv10004085m.g, Carubv10019035m.g, Carubv10010433m.g, Carubv10013107m.g, Carubv10021125m.g, Carubv10014599m.g, Carubv10018956m.g, Carubv10022969m.g, Carubv10016909m.g, Carubv10005365m.g, Carubv10004105m.g, Carubv10005625m.g, Carubv10023958m.g, Carubv10000844m.g, Carubv10018636m.g, Carubv10001406m.g, Carubv10008074m.g, Carubv10026776m.g, Carubv10004925m.g, Carubv10024490m.g, Carubv10006553m.g,
Carubv10005463m.g, Carubv10023617m.g, Carubv10005583m.g, Carubv10015350m.g, Carubv10000765m.g, Carubv10019287m.g, Carubv10021919m.g, Carubv10017734m.g, Carubv10013147m.g, Carubv10014401m.g, Carubv10003575m.g, Carubv10019356m.g, Carubv10005998m.g, Carubv10019916m.g, Carubv10000188m.g, Carubv10001645m.g, Carubv10022197m.g, Carubv10002735m.g, Carubv10024724m.g, Carubv10001652m.g, Carubv10021421m.g, Carubv10008607m.g, Carubv10004087m.g, Carubv10023442m.g, Carubv10028567m.g,
Carubv10008271m.g, Carubv10015261m.g, Carubv10009250m.g, Carubv10004258m.g, Carubv10003171m.g, Carubv10003500m.g, Carubv10000430m.g, Carubv10024450m.g, Carubv10018046m.g, Carubv10014219m.g, Carubv10018965m.g, Carubv10005121m.g, Carubv10025785m.g, Carubv10026466m.g, Carubv10006743m.g, Carubv10026780m.g, Carubv10009989m.g, Carubv10022648m.g, Carubv10011871m.g, Carubv10014428m.g, Carubv10020247m.g, Carubv10022113m.g, Carubv10009901m.g, Carubv10001319m.g, Carubv10020645m.g,
Carubv10025861m.g, Carubv10003857m.g, Carubv10005671m.g, Carubv10003485m.g, Carubv10004436m.g, Carubv10021371m.g, Carubv10024458m.g, Carubv10010263m.g, Carubv10011616m.g, Carubv10020759m.g, Carubv10015120m.g, Carubv10007378m.g, Carubv10001236m.g, Carubv10013085m.g, Carubv10011282m.g, Carubv10000196m.g, Carubv10000133m.g, Carubv10026148m.g, Carubv10009400m.g, Carubv10028546m.g, Carubv10026841m.g, Carubv10014482m.g, Carubv10019351m.g, Carubv10020158m.g, Carubv10006084m.g,
Carubv10016056m.g, Carubv10002166m.g, Carubv10011527m.g, Carubv10011744m.g, Carubv10022896m.g, Carubv10012437m.g, Carubv10011651m.g, Carubv10003870m.g, Carubv10025358m.g, Carubv10013828m.g, Carubv10019105m.g, Carubv10018458m.g, Carubv10018577m.g, Carubv10003088m.g, Carubv10009994m.g, Carubv10004299m.g, Carubv10000479m.g, Carubv10008500m.g, Carubv10004178m.g, Carubv10024412m.g, Carubv10005909m.g, Carubv10014788m.g, Carubv10000785m.g, Carubv10008356m.g, Carubv10005029m.g,
Carubv10002858m.g, Carubv10014772m.g, Carubv10004325m.g, Carubv10001819m.g, Carubv10007320m.g, Carubv10009828m.g, Carubv10019006m.g, Carubv10015789m.g, Carubv10017086m.g, Carubv10014250m.g, Carubv10025206m.g, Carubv10000231m.g, Carubv10012718m.g, Carubv10027426m.g, Carubv10012686m.g, Carubv10015869m.g, Carubv10011795m.g, Carubv10003847m.g, Carubv10013964m.g, Carubv10022989m.g, Carubv10005485m.g, Carubv10004885m.g, Carubv10022834m.g, Carubv10024640m.g, Carubv10023235m.g,
Carubv10016036m.g, Carubv10022151m.g, Carubv10028408m.g, Carubv10013132m.g, Carubv10016955m.g, Carubv10010306m.g, Carubv10001954m.g, Carubv10016129m.g, Carubv10008933m.g, Carubv10008789m.g, Carubv10018036m.g, Carubv10009581m.g, Carubv10002315m.g, Carubv10025780m.g, Carubv10018793m.g, Carubv10008197m.g, Carubv10018311m.g, Carubv10028119m.g, Carubv10016276m.g, Carubv10025158m.g, Carubv10003975m.g, Carubv10028075m.g, Carubv10025441m.g, Carubv10011882m.g, Carubv10010036m.g,
Carubv10008088m.g, Carubv10006847m.g, Carubv10006736m.g, Carubv10021229m.g, Carubv10006641m.g, Carubv10026166m.g, Carubv10025155m.g, Carubv10000486m.g, Carubv10021032m.g, Carubv10016764m.g, Carubv10003781m.g, Carubv10002037m.g, Carubv10014504m.g, Carubv10002555m.g, Carubv10004018m.g, Carubv10010934m.g, Carubv10024234m.g, Carubv10013247m.g, Carubv10019900m.g, Carubv10019647m.g, Carubv10013452m.g, Carubv10000511m.g, Carubv10017920m.g, Carubv10000935m.g, Carubv10008798m.g,
Carubv10018441m.g, Carubv10003628m.g, Carubv10014757m.g, Carubv10008469m.g, Carubv10004102m.g, Carubv10005063m.g, Carubv10003490m.g, Carubv10000879m.g, Carubv10026319m.g, Carubv10014001m.g, Carubv10026768m.g, Carubv10017797m.g, Carubv10017261m.g, Carubv10002891m.g, Carubv10015092m.g, Carubv10027913m.g, Carubv10011533m.g, Carubv10018387m.g, Carubv10020471m.g, Carubv10019228m.g, Carubv10024399m.g, Carubv10015583m.g, Carubv10022547m.g, Carubv10027543m.g, Carubv10008056m.g,
Carubv10013349m.g, Carubv10027802m.g, Carubv10001201m.g, Carubv10028637m.g, Carubv10007370m.g, Carubv10009179m.g, Carubv10026355m.g, Carubv10008615m.g, Carubv10012703m.g, Carubv10018217m.g, Carubv10018027m.g, Carubv10014565m.g, Carubv10009567m.g, Carubv10008755m.g, Carubv10026992m.g, Carubv10014898m.g, Carubv10010613m.g, Carubv10021711m.g, Carubv10013492m.g, Carubv10022131m.g, Carubv10000115m.g, Carubv10001170m.g, Carubv10008584m.g, Carubv10017714m.g, Carubv10025366m.g,
Carubv10002192m.g, Carubv10028173m.g, Carubv10009399m.g, Carubv10007296m.g, Carubv10004949m.g, Carubv10023569m.g, Carubv10006827m.g, Carubv10011657m.g, Carubv10007308m.g, Carubv10020067m.g, Carubv10014458m.g, Carubv10023522m.g, Carubv10014932m.g, Carubv10023072m.g, Carubv10024547m.g, Carubv10019789m.g, Carubv10014561m.g, Carubv10004968m.g, Carubv10022574m.g, Carubv10014781m.g, Carubv10019542m.g, Carubv10014677m.g, Carubv10011942m.g, Carubv10004181m.g, Carubv10026050m.g,
Carubv10003567m.g, Carubv10015591m.g, Carubv10022998m.g, Carubv10027617m.g, Carubv10008205m.g, Carubv10012056m.g, Carubv10014630m.g, Carubv10014074m.g, Carubv10027490m.g, Carubv10024398m.g, Carubv10012558m.g, Carubv10020445m.g, Carubv10018219m.g, Carubv10027714m.g, Carubv10018988m.g, Carubv10015802m.g, Carubv10021282m.g, Carubv10022482m.g, Carubv10010871m.g, Carubv10008939m.g, Carubv10002269m.g, Carubv10017521m.g, Carubv10010146m.g, Carubv10021277m.g, Carubv10022392m.g,
Carubv10023987m.g, Carubv10007298m.g, Carubv10025699m.g, Carubv10017973m.g, Carubv10027686m.g, Carubv10014066m.g, Carubv10014886m.g, Carubv10024584m.g, Carubv10018325m.g, Carubv10017653m.g, Carubv10007719m.g, Carubv10006684m.g, Carubv10017149m.g, Carubv10003617m.g, Carubv10018257m.g, Carubv10023921m.g, Carubv10013604m.g, Carubv10018586m.g, Carubv10019828m.g, Carubv10005810m.g, Carubv10009830m.g, Carubv10002970m.g, Carubv10000970m.g, Carubv10006942m.g, Carubv10001304m.g,
Carubv10014027m.g, Carubv10021318m.g, Carubv10028368m.g, Carubv10016848m.g, Carubv10019382m.g, Carubv10024802m.g, Carubv10026112m.g, Carubv10018833m.g, Carubv10013651m.g, Carubv10009287m.g, Carubv10004176m.g, Carubv10007606m.g, Carubv10022395m.g, Carubv10023706m.g, Carubv10022068m.g, Carubv10021179m.g, Carubv10009884m.g, Carubv10016434m.g, Carubv10009284m.g, Carubv10014082m.g, Carubv10027637m.g, Carubv10013030m.g, Carubv10027893m.g, Carubv10021455m.g, Carubv10006371m.g,
Carubv10002949m.g, Carubv10001110m.g, Carubv10006166m.g, Carubv10002372m.g, Carubv10005963m.g, Carubv10010114m.g, Carubv10014623m.g, Carubv10022247m.g, Carubv10010383m.g, Carubv10026665m.g, Carubv10024148m.g, Carubv10024687m.g, Carubv10016514m.g, Carubv10020048m.g, Carubv10001959m.g, Carubv10018481m.g, Carubv10013784m.g, Carubv10004773m.g, Carubv10014295m.g, Carubv10008394m.g, Carubv10020962m.g, Carubv10012014m.g, Carubv10015458m.g, Carubv10008095m.g, Carubv10022597m.g,
Carubv10013910m.g, Carubv10023192m.g, Carubv10023778m.g, Carubv10003041m.g, Carubv10020219m.g, Carubv10013643m.g, Carubv10005468m.g, Carubv10000446m.g, Carubv10000652m.g, Carubv10015775m.g, Carubv10026033m.g, Carubv10017442m.g, Carubv10026321m.g, Carubv10027973m.g, Carubv10021062m.g, Carubv10026823m.g, Carubv10022952m.g, Carubv10010634m.g, Carubv10001400m.g, Carubv10006755m.g, Carubv10005192m.g, Carubv10008717m.g, Carubv10019218m.g, Carubv10024947m.g, Carubv10002331m.g,
Carubv10000488m.g, Carubv10005123m.g, Carubv10013699m.g, Carubv10004474m.g, Carubv10022265m.g, Carubv10003980m.g, Carubv10018728m.g, Carubv10011550m.g, Carubv10005132m.g, Carubv10008090m.g, Carubv10001874m.g, Carubv10002053m.g, Carubv10003613m.g, Carubv10025963m.g, Carubv10018346m.g, Carubv10002591m.g, Carubv10013593m.g, Carubv10016708m.g, Carubv10014136m.g, Carubv10009201m.g, Carubv10019969m.g, Carubv10012876m.g, Carubv10005335m.g, Carubv10001895m.g, Carubv10028320m.g,
Carubv10018523m.g, Carubv10001990m.g, Carubv10015654m.g, Carubv10025748m.g, Carubv10012394m.g, Carubv10010391m.g, Carubv10021410m.g, Carubv10019515m.g, Carubv10015440m.g, Carubv10028289m.g, Carubv10001738m.g, Carubv10028188m.g, Carubv10008392m.g, Carubv10005544m.g, Carubv10013316m.g, Carubv10027121m.g, Carubv10000253m.g, Carubv10015640m.g, Carubv10028106m.g, Carubv10025605m.g, Carubv10015532m.g, Carubv10007599m.g, Carubv10024879m.g, Carubv10012234m.g, Carubv10008991m.g,
Carubv10011956m.g, Carubv10015865m.g, Carubv10010915m.g, Carubv10016608m.g, Carubv10000751m.g, Carubv10027203m.g, Carubv10000634m.g, Carubv10021725m.g, Carubv10026795m.g, Carubv10009346m.g, Carubv10028061m.g, Carubv10022040m.g, Carubv10026535m.g, Carubv10027988m.g, Carubv10004118m.g, Carubv10023932m.g, Carubv10015425m.g, Carubv10004384m.g, Carubv10008462m.g, Carubv10000331m.g, Carubv10022514m.g, Carubv10023963m.g, Carubv10009105m.g, Carubv10005832m.g, Carubv10007327m.g,
Carubv10012674m.g, Carubv10023973m.g, Carubv10001508m.g, Carubv10005169m.g, Carubv10011572m.g, Carubv10009741m.g, Carubv10003246m.g, Carubv10000367m.g, Carubv10008432m.g, Carubv10007998m.g, Carubv10020591m.g, Carubv10001097m.g, Carubv10014974m.g, Carubv10011005m.g, Carubv10001403m.g, Carubv10025098m.g, Carubv10027082m.g, Carubv10015482m.g, Carubv10022415m.g, Carubv10013210m.g, Carubv10008657m.g, Carubv10008919m.g, Carubv10009611m.g, Carubv10020124m.g, Carubv10027557m.g,
Carubv10027371m.g, Carubv10006561m.g, Carubv10018146m.g, Carubv10021898m.g, Carubv10020307m.g, Carubv10001782m.g, Carubv10002973m.g, Carubv10015122m.g, Carubv10022387m.g, Carubv10016216m.g, Carubv10009717m.g, Carubv10009566m.g, Carubv10018287m.g, Carubv10012875m.g, Carubv10017640m.g, Carubv10009226m.g, Carubv10013710m.g, Carubv10000423m.g, Carubv10013394m.g, Carubv10025256m.g, Carubv10001580m.g, Carubv10009971m.g, Carubv10003547m.g, Carubv10019679m.g, Carubv10024277m.g,
Carubv10023379m.g, Carubv10021253m.g, Carubv10000954m.g, Carubv10018557m.g, Carubv10027099m.g, Carubv10027681m.g, Carubv10025930m.g, Carubv10008688m.g, Carubv10011113m.g, Carubv10015421m.g, Carubv10021802m.g, Carubv10000568m.g, Carubv10005546m.g, Carubv10009990m.g, Carubv10021247m.g, Carubv10024249m.g, Carubv10005491m.g, Carubv10006147m.g, Carubv10000305m.g, Carubv10011211m.g, Carubv10003225m.g, Carubv10020390m.g, Carubv10025168m.g, Carubv10016856m.g, Carubv10019990m.g,
Carubv10006490m.g, Carubv10013768m.g, Carubv10018669m.g, Carubv10013727m.g, Carubv10017448m.g, Carubv10023524m.g, Carubv10007741m.g, Carubv10011944m.g, Carubv10023624m.g, Carubv10007846m.g, Carubv10016271m.g, Carubv10000158m.g, Carubv10026945m.g, Carubv10027571m.g, Carubv10011493m.g, Carubv10027907m.g, Carubv10021807m.g, Carubv10007414m.g, Carubv10012984m.g, Carubv10028589m.g, Carubv10002068m.g, Carubv10001856m.g, Carubv10014056m.g, Carubv10006006m.g, Carubv10001632m.g,
Carubv10021264m.g, Carubv10013396m.g, Carubv10015314m.g, Carubv10023399m.g, Carubv10020177m.g, Carubv10027343m.g, Carubv10024119m.g, Carubv10024122m.g, Carubv10003201m.g, Carubv10021549m.g, Carubv10007274m.g, Carubv10016481m.g, Carubv10020567m.g, Carubv10000138m.g, Carubv10016523m.g, Carubv10006593m.g, Carubv10027415m.g, Carubv10003223m.g, Carubv10010078m.g, Carubv10016212m.g, Carubv10010507m.g, Carubv10024302m.g, Carubv10004972m.g, Carubv10024330m.g, Carubv10023246m.g,
Carubv10000123m.g, Carubv10013976m.g, Carubv10018153m.g, Carubv10020949m.g, Carubv10026295m.g, Carubv10017280m.g, Carubv10002195m.g, Carubv10028619m.g, Carubv10028678m.g, Carubv10004650m.g, Carubv10009065m.g, Carubv10016691m.g, Carubv10001615m.g, Carubv10001682m.g, Carubv10001899m.g, Carubv10022818m.g, Carubv10017185m.g, Carubv10001719m.g, Carubv10006826m.g, Carubv10000392m.g, Carubv10001591m.g, Carubv10026617m.g, Carubv10009538m.g, Carubv10024856m.g, Carubv10010590m.g,
Carubv10000648m.g, Carubv10012897m.g, Carubv10027550m.g, Carubv10004161m.g, Carubv10002342m.g, Carubv10010733m.g, Carubv10001076m.g, Carubv10008585m.g, Carubv10000168m.g, Carubv10011084m.g, Carubv10026907m.g, Carubv10010225m.g, Carubv10005247m.g, Carubv10009413m.g, Carubv10016820m.g, Carubv10015833m.g, Carubv10023541m.g, Carubv10021854m.g, Carubv10025723m.g, Carubv10014448m.g, Carubv10013918m.g, Carubv10006000m.g, Carubv10018253m.g, Carubv10018376m.g, Carubv10013340m.g,
Carubv10001344m.g, Carubv10016660m.g, Carubv10005960m.g, Carubv10006811m.g, Carubv10012173m.g, Carubv10015513m.g, Carubv10002410m.g, Carubv10011581m.g, Carubv10006995m.g, Carubv10005458m.g, Carubv10003737m.g, Carubv10007292m.g, Carubv10001865m.g, Carubv10028053m.g, Carubv10019722m.g, Carubv10017882m.g, Carubv10001811m.g, Carubv10019793m.g, Carubv10028540m.g, Carubv10013122m.g, Carubv10014851m.g, Carubv10027163m.g, Carubv10008943m.g, Carubv10027262m.g, Carubv10017140m.g,
Carubv10026712m.g, Carubv10009411m.g, Carubv10012384m.g, Carubv10012214m.g, Carubv10012023m.g, Carubv10020149m.g, Carubv10000404m.g, Carubv10019612m.g, Carubv10010049m.g, Carubv10023542m.g, Carubv10018164m.g, Carubv10021114m.g, Carubv10011119m.g, Carubv10013410m.g, Carubv10023833m.g, Carubv10013264m.g, Carubv10019507m.g, Carubv10012891m.g, Carubv10013207m.g, Carubv10018148m.g, Carubv10009896m.g, Carubv10014751m.g, Carubv10002389m.g, Carubv10000533m.g, Carubv10009476m.g,
Carubv10003410m.g, Carubv10024376m.g, Carubv10019199m.g, Carubv10015985m.g, Carubv10010963m.g, Carubv10008511m.g, Carubv10013282m.g, Carubv10007992m.g, Carubv10020598m.g, Carubv10021145m.g, Carubv10007118m.g, Carubv10006537m.g, Carubv10002743m.g, Carubv10022707m.g, Carubv10020256m.g, Carubv10002378m.g, Carubv10016863m.g, Carubv10001096m.g, Carubv10017751m.g, Carubv10024660m.g, Carubv10001662m.g, Carubv10006983m.g, Carubv10000619m.g, Carubv10015171m.g, Carubv10016759m.g,
Carubv10023550m.g, Carubv10000662m.g, Carubv10021665m.g, Carubv10005646m.g, Carubv10026218m.g, Carubv10013091m.g, Carubv10011477m.g, Carubv10021091m.g, Carubv10024942m.g, Carubv10025039m.g, Carubv10021386m.g, Carubv10026301m.g, Carubv10003113m.g, Carubv10014138m.g, Carubv10012187m.g, Carubv10002317m.g, Carubv10018978m.g, Carubv10007432m.g, Carubv10015474m.g, Carubv10020988m.g, Carubv10020555m.g, Carubv10000247m.g, Carubv10021256m.g, Carubv10015612m.g, Carubv10025367m.g,
Carubv10017550m.g, Carubv10001158m.g, Carubv10014533m.g, Carubv10008257m.g, Carubv10024592m.g, Carubv10008616m.g, Carubv10008810m.g, Carubv10007613m.g, Carubv10014690m.g, Carubv10002699m.g, Carubv10018761m.g, Carubv10014915m.g, Carubv10017752m.g, Carubv10006820m.g, Carubv10019053m.g, Carubv10001423m.g, Carubv10028537m.g, Carubv10001579m.g, Carubv10001413m.g, Carubv10003831m.g, Carubv10005978m.g, Carubv10005282m.g, Carubv10006744m.g, Carubv10011395m.g, Carubv10015098m.g,
Carubv10025188m.g, Carubv10006897m.g, Carubv10003787m.g, Carubv10012386m.g, Carubv10001190m.g, Carubv10020651m.g, Carubv10005461m.g, Carubv10014879m.g, Carubv10002484m.g, Carubv10003127m.g, Carubv10005644m.g, Carubv10017028m.g, Carubv10028613m.g, Carubv10023174m.g, Carubv10021442m.g, Carubv10005180m.g, Carubv10022354m.g, Carubv10006515m.g, Carubv10022889m.g, Carubv10019197m.g, Carubv10011224m.g, Carubv10008987m.g, Carubv10023891m.g, Carubv10015675m.g, Carubv10006989m.g,
Carubv10003109m.g, Carubv10001701m.g, Carubv10005127m.g, Carubv10014924m.g, Carubv10009468m.g, Carubv10004717m.g, Carubv10025516m.g, Carubv10001912m.g, Carubv10022857m.g, Carubv10008578m.g, Carubv10010294m.g, Carubv10024588m.g, Carubv10018378m.g, Carubv10016841m.g, Carubv10022246m.g, Carubv10018159m.g, Carubv10003971m.g, Carubv10016261m.g, Carubv10014143m.g, Carubv10004624m.g, Carubv10027113m.g, Carubv10006754m.g, Carubv10011241m.g, Carubv10016307m.g, Carubv10014672m.g,
Carubv10012835m.g, Carubv10002047m.g, Carubv10013514m.g, Carubv10013321m.g, Carubv10010135m.g, Carubv10007311m.g, Carubv10021957m.g, Carubv10018531m.g, Carubv10017141m.g, Carubv10028657m.g, Carubv10028265m.g, Carubv10010940m.g, Carubv10008889m.g, Carubv10005722m.g, Carubv10005341m.g, Carubv10003566m.g, Carubv10009696m.g, Carubv10008697m.g, Carubv10025651m.g, Carubv10000725m.g, Carubv10000113m.g, Carubv10025064m.g, Carubv10005058m.g, Carubv10020381m.g, Carubv10023959m.g,
Carubv10000729m.g, Carubv10027745m.g, Carubv10024139m.g, Carubv10009524m.g, Carubv10027986m.g, Carubv10013755m.g, Carubv10007353m.g, Carubv10026421m.g, Carubv10004710m.g, Carubv10025814m.g, Carubv10005902m.g, Carubv10001583m.g, Carubv10027935m.g, Carubv10018154m.g, Carubv10002497m.g, Carubv10021359m.g, Carubv10022722m.g, Carubv10016282m.g, Carubv10007231m.g, Carubv10004443m.g, Carubv10010991m.g, Carubv10008258m.g, Carubv10011776m.g, Carubv10025980m.g, Carubv10017537m.g,
Carubv10016389m.g, Carubv10009082m.g, Carubv10018868m.g, Carubv10015061m.g, Carubv10018173m.g, Carubv10011082m.g, Carubv10020780m.g, Carubv10000822m.g, Carubv10025136m.g, Carubv10019133m.g, Carubv10016314m.g, Carubv10004935m.g, Carubv10000855m.g, Carubv10000413m.g, Carubv10027587m.g, Carubv10004126m.g, Carubv10006216m.g, Carubv10017689m.g, Carubv10017254m.g, Carubv10004615m.g, Carubv10016039m.g, Carubv10000155m.g, Carubv10016542m.g, Carubv10005656m.g, Carubv10013342m.g,
Carubv10027138m.g, Carubv10001054m.g, Carubv10012126m.g, Carubv10021626m.g, Carubv10001205m.g, Carubv10003303m.g, Carubv10012339m.g, Carubv10025747m.g, Carubv10025779m.g, Carubv10021365m.g, Carubv10028382m.g, Carubv10013359m.g, Carubv10001310m.g, Carubv10016126m.g, Carubv10001359m.g, Carubv10000426m.g, Carubv10014594m.g, Carubv10008756m.g, Carubv10015942m.g, Carubv10019525m.g, Carubv10026804m.g, Carubv10021141m.g, Carubv10026976m.g, Carubv10001030m.g, Carubv10007578m.g,
Carubv10012021m.g, Carubv10002360m.g, Carubv10019165m.g, Carubv10001315m.g, Carubv10023525m.g, Carubv10026655m.g, Carubv10004089m.g, Carubv10027609m.g, Carubv10025875m.g, Carubv10019024m.g, Carubv10013813m.g, Carubv10021045m.g, Carubv10012893m.g, Carubv10006908m.g, Carubv10026412m.g, Carubv10002851m.g, Carubv10026298m.g, Carubv10005572m.g, Carubv10023136m.g, Carubv10009548m.g, Carubv10023305m.g, Carubv10000640m.g, Carubv10020266m.g, Carubv10005824m.g, Carubv10025417m.g,
Carubv10005020m.g, Carubv10002905m.g, Carubv10001248m.g, Carubv10009733m.g, Carubv10023307m.g, Carubv10014004m.g, Carubv10016821m.g, Carubv10012844m.g, Carubv10010954m.g, Carubv10013298m.g, Carubv10007533m.g, Carubv10014867m.g, Carubv10017825m.g, Carubv10009103m.g, Carubv10021620m.g, Carubv10007941m.g, Carubv10028435m.g, Carubv10004097m.g, Carubv10009430m.g, Carubv10028485m.g, Carubv10021868m.g, Carubv10013274m.g, Carubv10028460m.g, Carubv10020429m.g, Carubv10011691m.g,
Carubv10026145m.g, Carubv10008360m.g, Carubv10009263m.g, Carubv10018038m.g, Carubv10025224m.g, Carubv10004404m.g, Carubv10026262m.g, Carubv10022721m.g, Carubv10020898m.g, Carubv10023567m.g, Carubv10005467m.g, Carubv10026636m.g, Carubv10025383m.g, Carubv10000750m.g, Carubv10007504m.g, Carubv10012937m.g, Carubv10028022m.g, Carubv10001042m.g, Carubv10006734m.g, Carubv10021108m.g, Carubv10014058m.g, Carubv10013863m.g, Carubv10026344m.g, Carubv10012160m.g, Carubv10016793m.g,
Carubv10023769m.g, Carubv10027467m.g, Carubv10017828m.g, Carubv10017533m.g, Carubv10001860m.g, Carubv10028304m.g, Carubv10006333m.g, Carubv10026027m.g, Carubv10009219m.g, Carubv10020950m.g, Carubv10006046m.g, Carubv10008661m.g, Carubv10012567m.g, Carubv10015595m.g, Carubv10013629m.g, Carubv10026801m.g, Carubv10020517m.g, Carubv10004376m.g, Carubv10027868m.g, Carubv10013106m.g, Carubv10012681m.g, Carubv10013185m.g, Carubv10008586m.g, Carubv10021388m.g, Carubv10012714m.g,
Carubv10017947m.g, Carubv10019829m.g, Carubv10016620m.g, Carubv10021036m.g, Carubv10000278m.g, Carubv10024775m.g, Carubv10017153m.g, Carubv10000575m.g, Carubv10017289m.g, Carubv10016686m.g, Carubv10020910m.g, Carubv10006795m.g, Carubv10001065m.g, Carubv10006020m.g, Carubv10008059m.g, Carubv10027841m.g, Carubv10027582m.g, Carubv10025255m.g, Carubv10021228m.g, Carubv10022917m.g, Carubv10001032m.g, Carubv10020167m.g, Carubv10007064m.g, Carubv10003439m.g, Carubv10008166m.g,
Carubv10011892m.g, Carubv10005330m.g, Carubv10004458m.g, Carubv10027052m.g, Carubv10004110m.g, Carubv10010883m.g, Carubv10024973m.g, Carubv10011036m.g, Carubv10008598m.g, Carubv10010897m.g, Carubv10004158m.g, Carubv10007680m.g, Carubv10028051m.g, Carubv10016819m.g, Carubv10018995m.g, Carubv10004839m.g, Carubv10026152m.g, Carubv10013551m.g, Carubv10022055m.g, Carubv10015662m.g, Carubv10008831m.g, Carubv10001924m.g, Carubv10022602m.g, Carubv10025761m.g, Carubv10009098m.g,
Carubv10009087m.g, Carubv10021521m.g, Carubv10023777m.g, Carubv10014283m.g, Carubv10003851m.g, Carubv10019744m.g, Carubv10016710m.g, Carubv10014816m.g, Carubv10004945m.g, Carubv10012738m.g, Carubv10009495m.g, Carubv10021349m.g, Carubv10001312m.g, Carubv10004339m.g, Carubv10026709m.g, Carubv10018996m.g, Carubv10027145m.g, Carubv10001419m.g, Carubv10001638m.g, Carubv10026371m.g, Carubv10011257m.g, Carubv10004902m.g, Carubv10010534m.g, Carubv10008628m.g, Carubv10006027m.g,
Carubv10016703m.g, Carubv10027413m.g, Carubv10021952m.g, Carubv10018351m.g, Carubv10009552m.g, Carubv10017074m.g, Carubv10026512m.g, Carubv10023665m.g, Carubv10006017m.g, Carubv10003408m.g, Carubv10027950m.g, Carubv10009864m.g, Carubv10003102m.g, Carubv10000864m.g, Carubv10004075m.g, Carubv10003463m.g, Carubv10028212m.g, Carubv10007348m.g, Carubv10015160m.g, Carubv10010575m.g, Carubv10010678m.g, Carubv10007096m.g, Carubv10021628m.g, Carubv10026087m.g, Carubv10021116m.g,
Carubv10026372m.g, Carubv10023403m.g, Carubv10011500m.g, Carubv10002903m.g, Carubv10016399m.g, Carubv10012239m.g, Carubv10004627m.g, Carubv10013787m.g, Carubv10017332m.g, Carubv10017564m.g, Carubv10010299m.g, Carubv10028316m.g, Carubv10024355m.g, Carubv10005781m.g, Carubv10004399m.g, Carubv10016796m.g, Carubv10021224m.g, Carubv10012036m.g, Carubv10022365m.g, Carubv10013402m.g, Carubv10000349m.g, Carubv10018826m.g, Carubv10001608m.g, Carubv10018516m.g, Carubv10013843m.g,
Carubv10013552m.g, Carubv10006094m.g, Carubv10018206m.g, Carubv10001913m.g, Carubv10012391m.g, Carubv10008732m.g, Carubv10011925m.g, Carubv10014631m.g, Carubv10002539m.g, Carubv10017885m.g, Carubv10024981m.g, Carubv10024013m.g, Carubv10006952m.g, Carubv10013923m.g, Carubv10011227m.g, Carubv10015756m.g, Carubv10010856m.g, Carubv10024145m.g, Carubv10024550m.g, Carubv10020970m.g, Carubv10001410m.g, Carubv10005112m.g, Carubv10011374m.g, Carubv10008239m.g, Carubv10028602m.g
